Coenzyme A biosynthesis in Fontibacillus phaseoli

Class: Cofactor biosynthesis. Proteins placed by automatic annotation (unreviewed entries).

Sub-pathway: CoA from (R)-pantothenate
Step 1 of 5: pantothenate kinase (EC 2.7.1.33). Genes: coaX (DFP94_11675, A0A369B396)
  (R)-pantothenate + ATP = (R)-4'-phosphopantothenate + ADP + H(+) [RHEA:16373]
Step 3 of 5: phosphopantothenoylcysteine decarboxylase (EC 4.1.1.36); phosphopantothenate--cysteine ligase (CTP) (EC 6.3.2.5). Genes: coaBC (DFP94_101654, A0A369BN78)
  N-[(R)-4-phosphopantothenoyl]-L-cysteine + H(+) = (R)-4'-phosphopantetheine + CO2 [RHEA:16793]
  (R)-4'-phosphopantothenate + L-cysteine + CTP = N-[(R)-4-phosphopantothenoyl]-L-cysteine + CMP + diphosphate + H(+) [RHEA:19397]
Step 4 of 5: pantetheine-phosphate adenylyltransferase (EC 2.7.7.3). Genes: coaD (DFP94_102115, A0A369BL73)
  (R)-4'-phosphopantetheine + ATP + H(+) = 3'-dephospho-CoA + diphosphate [RHEA:19801]
Step 5 of 5: dephospho-CoA kinase (EC 2.7.1.24). Genes: coaE (DFP94_102557, A0A369BME6)
  3'-dephospho-CoA + ATP = ADP + CoA + H(+) [RHEA:18245]
